Protein modification > phosphorylation > CMGC protein kinase superfamily > CDK protein kinase families
Olea europaea, MapMan bin assignment (PLAZA 5.0)

Identifier: 18.4.3.1
Parent bin: Protein modification > phosphorylation > CMGC protein kinase superfamily
Child terms with annotated genes: Protein modification > phosphorylation > CMGC protein kinase superfamily > CDK protein kinase families > protein kinase (CDKA) (3); Protein modification > phosphorylation > CMGC protein kinase superfamily > CDK protein kinase families > protein kinase (CDKB) (4); Protein modification > phosphorylation > CMGC protein kinase superfamily > CDK protein kinase families > protein kinase (CDKC) (3); Protein modification > phosphorylation > CMGC protein kinase superfamily > CDK protein kinase families > protein kinase (CDKD/CDK7) (2); Protein modification > phosphorylation > CMGC protein kinase superfamily > CDK protein kinase families > protein kinase (CDKE/CDK8) (1); Protein modification > phosphorylation > CMGC protein kinase superfamily > CDK protein kinase families > protein kinase (CDKF/CDK20) (1); Protein modification > phosphorylation > CMGC protein kinase superfamily > CDK protein kinase families > protein kinase (CDKG) (5); Protein modification > phosphorylation > CMGC protein kinase superfamily > CDK protein kinase families > protein kinase (CDK9) (13)

Protein modification > phosphorylation > CMGC protein kinase superfamily > CDK protein kinase families > protein kinase (CDKA) (3):
- Oeu043891.1
- Oeu011285.1
- Oeu038814.1

Protein modification > phosphorylation > CMGC protein kinase superfamily > CDK protein kinase families > protein kinase (CDKB) (4):
Oeu027191.2, Oeu030366.1, Oeu026919.1, Oeu032528.1

Protein modification > phosphorylation > CMGC protein kinase superfamily > CDK protein kinase families > protein kinase (CDKC) (3):
- Oeu015890.1
- Oeu026654.2
- Oeu058844.1

Protein modification > phosphorylation > CMGC protein kinase superfamily > CDK protein kinase families > protein kinase (CDKD/CDK7) (2):
- Oeu031798.1
- Oeu061231.1

Protein modification > phosphorylation > CMGC protein kinase superfamily > CDK protein kinase families > protein kinase (CDKE/CDK8) (1):
- Oeu038346.1

Protein modification > phosphorylation > CMGC protein kinase superfamily > CDK protein kinase families > protein kinase (CDKF/CDK20) (1):
Oeu002250.1

Protein modification > phosphorylation > CMGC protein kinase superfamily > CDK protein kinase families > protein kinase (CDKG) (5):
Oeu041680.1 Oeu038670.2 Oeu049159.1 Oeu049158.1 Oeu020311.2

Protein modification > phosphorylation > CMGC protein kinase superfamily > CDK protein kinase families > protein kinase (CDK9) (13):
Oeu000144.2, Oeu001979.1, Oeu006614.1, Oeu011689.1, Oeu021621.1, Oeu025408.1, Oeu026201.1, Oeu044794.1, Oeu046061.1, Oeu047271.2, Oeu052463.1, Oeu058108.1, Oeu062886.1
